UTP and CTP dephosphorylation I in Corynebacterium pseudopelargi
Subsystem of Corynebacterium-Pseudopelargi (paromita98/RECONSTRUCTION-OF-GENOME-SCALE-METABOLIC-MODEL), a genome-scale metabolic model of Corynebacterium pseudopelargi. It holds 29 reactions and 5 genes.

1. ATP phosphohydrolase (protein-secreting) (rxn00062_c0), EC 7.1.2.2, 3.6.3.14
   H2O + ATP → Phosphate + H+ + ADP  (cytosol)
   Genes: (NZ_CP033898_1_1429421_1428003 and NZ_CP033898_1_1432111_1430486) or NZ_CP033898_1_1505048_1508482 or NZ_CP033898_1_430464_431228

2. UTP phosphohydrolase (rxn00120_c0), EC 3.6.1.15
   H2O + UTP → Phosphate + H+ + UDP  (cytosol)

3. Adenosine 5'-monophosphate phosphohydrolase (rxn00132_c0), EC 3.1.3.5
   H2O + AMP → Phosphate + Adenosine  (cytosol)
   Genes: NZ_CP033898_1_715973_715239

4. GTP phosphohydrolase (vesicle-releasing) (rxn00241_c0), EC 3.6.1.15
   H2O + GTP → Phosphate + H+ + GDP  (cytosol)

5. Cytidine-5'-monophosphate phosphohydrolase (rxn00363_c0), EC 3.1.3.5
   H2O + CMP → Phosphate + Cytidine  (cytosol)
   Genes: NZ_CP033898_1_715973_715239

6. CTP phosphohydrolase (rxn00408_c0), EC 3.6.1.15
   H2O + CTP → Phosphate + H+ + CDP  (cytosol)

7. Thiamin diphosphate phosphohydrolase (rxn00436_c0), EC 3.6.1.15
   H2O + TPP → Phosphate + 2 H+ + Thiamine phosphate  (cytosol)

8. ITP phosphohydrolase (rxn00513_c0), EC 3.6.1.15
   H2O + ITP → Phosphate + H+ + IDP  (cytosol)

9. Uridine 5'-monophosphate phosphohydrolase (rxn00708_c0), EC 3.1.3.5
   H2O + UMP → Phosphate + Uridine  (cytosol)
   Genes: NZ_CP033898_1_715973_715239

10. Inosine 5'-monophosphate phosphohydrolase (rxn00831_c0), EC 3.1.3.5
   H2O + IMP → Phosphate + Inosine  (cytosol)
   Genes: NZ_CP033898_1_715973_715239

11. Guanosine 5'-monophosphate phosphohydrolase (rxn00913_c0), EC 3.1.3.5
   H2O + GMP → Phosphate + Guanosine  (cytosol)
   Genes: NZ_CP033898_1_715973_715239

12. Thymidylate 5'-phosphohydrolase (rxn01145_c0), EC 3.1.3.5
   H2O + dTMP → Phosphate + Thymidine  (cytosol)
   Genes: NZ_CP033898_1_715973_715239

13. 2'-Deoxycytidine 5'-monophosphate phosphohydrolase (rxn01218_c0), EC 3.1.3.5
   H2O + dCMP → Phosphate + Deoxycytidine  (cytosol)
   Genes: NZ_CP033898_1_715973_715239

14. 2'-Deoxyguanosine 5'-monophosphate phosphohydrolase (rxn01445_c0), EC 3.1.3.5
   H2O + dGMP → Phosphate + Deoxyguanosine  (cytosol)
   Genes: NZ_CP033898_1_715973_715239

15. 2'-Deoxyadenosine 5'-monophosphate phosphohydrolase (rxn01507_c0), EC 3.1.3.5
   H2O + dAMP → Phosphate + Deoxyadenosine  (cytosol)
   Genes: NZ_CP033898_1_715973_715239

16. 2'-Deoxyuridine 5'-monophosphate phosphohydrolase (rxn01521_c0), EC 3.1.3.5
   H2O + dUMP → Phosphate + Deoxyuridine  (cytosol)
   Genes: NZ_CP033898_1_715973_715239

17. NTP phosphohydrolase (rxn01666_c0), EC 3.6.1.15
   H2O + NTP → Phosphate + H+ + NDP  (cytosol)

18. Nicotinamide ribonucleotide phosphohydrolase (rxn01670_c0), EC 3.1.3.5
   H2O + Nicotinamide ribonucleotide → Phosphate + N-Ribosylnicotinamide  (cytosol)
   Genes: NZ_CP033898_1_715973_715239

19. dUTP nucleotidohydrolase (rxn01677_c0), EC 3.6.1.15
   H2O + dUTP → Phosphate + H+ + dUDP  (cytosol)

20. Xanthosine 5'-phosphate phosphohydrolase (rxn01961_c0), EC 3.1.3.5
   H2O + XMP → Phosphate + Xanthosine  (cytosol)
   Genes: NZ_CP033898_1_715973_715239

21. Nicotinate D-ribonucleotide phosphohydrolase (rxn02400_c0), EC 3.1.3.5
   H2O + Nicotinate ribonucleotide → Phosphate + Nicotinate D-ribonucleoside  (cytosol)
   Genes: NZ_CP033898_1_715973_715239

22. 5'-ribonucleotide phosphohydrolase (rxn05050_c0), EC 3.1.3.5
   H2O + 5'-Ribonucleotide → Phosphate + H+ + Ribonucleoside  (cytosol)
   Genes: NZ_CP033898_1_715973_715239

23. 5'-nucleotidase (dIMP) (rxn09010_c0), EC 3.1.3.5
   H2O + dIMP → Phosphate + Deoxyinosine  (cytosol)
   Genes: NZ_CP033898_1_715973_715239

24. nucleoside-triphosphatase (dITP) (rxn09011_c0), EC 3.6.1.15
   H2O + dITP → Phosphate + H+ + dIDP  (cytosol)

25. nucleoside-triphosphatase (XTP) (rxn09012_c0), EC 3.6.1.15
   H2O + XTP → Phosphate + H+ + XDP  (cytosol)

26. nucleoside triphosphate phosphohydrolase (rxn09516_c0), EC 3.6.1.15
   H2O + dGTP → Phosphate + H+ + dGDP  (cytosol)

27. nucleoside triphosphate phosphohydrolase (rxn10583_c0), EC 3.6.1.15
   H2O + dATP → Phosphate + H+ + dADP  (cytosol)

28. nucleoside triphosphate phosphohydrolase (rxn10584_c0), EC 3.6.1.15
   H2O + dCTP → Phosphate + H+ + dCDP  (cytosol)

29. NUCLEOSIDE-TRIPHOSPHATASE-RXN (rxn38189_c0), EC 3.6.1.15
   H2O + TTP → Phosphate + H+ + dTDP  (cytosol)

Genes: NZ_CP033898_1_1429421_1428003, NZ_CP033898_1_1432111_1430486, NZ_CP033898_1_1505048_1508482, NZ_CP033898_1_430464_431228, NZ_CP033898_1_715973_715239